# DNA damage response > homologous recombination repair (HR) > BRCC DNA-damage response complex > component BRCC45

Organism: Salvia bowleyana
Source: MapMan bin assignment (PLAZA 5.0)

Genes assigned to this bin (1):
- SalBow7G2189

Identifier: 14.3.2.3
Parent bin: DNA damage response > homologous recombination repair (HR) > BRCC DNA-damage response complex
